# Glycerophospholipid metabolism - Prevotella communis
KEGG pathway pcou00564
Organism: Prevotella communis (Prokaryotes > Bacteria > Bacteroidota > Prevotella)
Genes are placed on KEGG's reference pathway by orthology. The organism may not use every step.
Class: Metabolism > Lipid metabolism

## Phosphatidylethanolamine (PE) biosynthesis, PA => PS => PE (module M00093, complete in this genome)
(1) Phosphatidate => CDP-diacylglycerol. CTP + Phosphatidate <=> Diphosphate + CDP-diacylglycerol (R01799, EC 2.7.7.41). Catalysed by phosphatidate cytidylyltransferase: L6468_04215.
(2) CDP-diacylglycerol => Phosphatidylserine. CDP-diacylglycerol + L-Serine <=> CMP + Phosphatidylserine (R01800, EC 2.7.8.8). Catalysed by CDP-diacylglycerol---serine O-phosphatidyltransferase: L6468_12165.
(3) Phosphatidylserine => Phosphatidylethanolamine. Phosphatidylserine <=> Phosphatidylethanolamine + CO2 (R02055, EC 4.1.1.65). Catalysed by phosphatidylserine decarboxylase: L6468_12160.

## Further reactions
* sn-Glycerol 3-phosphate <=> Glycerone phosphate. sn-Glycerol 3-phosphate + NAD+ <=> Glycerone phosphate + NADH + H+ (R00842, EC 1.1.1.94). Catalysed by glycerol-3-phosphate dehydrogenase (NAD(P)+): L6468_03450.
* 1-Acyl-sn-glycerol 3-phosphate => Phosphatidate. Phosphatidate + CoA <=> 1-Acyl-sn-glycerol 3-phosphate + Acyl-CoA (R02241, EC 2.3.1.51). Catalysed by 1-acyl-sn-glycerol-3-phosphate acyltransferase: L6468_04910.
* sn-Glycerol 3-phosphate <=> Glycerone phosphate. sn-Glycerol 3-phosphate + NADP+ <=> Glycerone phosphate + NADPH + H+ (R00844, EC 1.1.1.94). Catalysed by glycerol-3-phosphate dehydrogenase (NAD(P)+): L6468_03450.
* Phosphatidylglycerol => Cardiolipin. 2 Phosphatidylglycerol <=> Cardiolipin + Glycerol (R07390, EC 2.7.8.-). Catalysed by cardiolipin synthase A/B: L6468_04480, cls (L6468_11135).

## Modules complete in this genome
* Phosphatidylethanolamine (PE) biosynthesis, PA => PS => PE (M00093)
